Prephenate biosynthesis in Sulfuritalea hydrogenivorans sk43H

Class: Metabolic intermediate biosynthesis. Proteins placed by automatic annotation (unreviewed entries).

Sub-pathway: prephenate from chorismate
Step 1 of 1: chorismate mutase (EC 5.4.99.5); prephenate dehydratase (EC 4.2.1.51). Genes: SUTH_01991 (W0SIK4)
  chorismate = prephenate [RHEA:13897]
  prephenate + H(+) = 3-phenylpyruvate + CO2 + H2O [RHEA:21648]
